Solute transport > carrier-mediated transport > ZIP family > metal cation transporter (IAR)
Chara braunii, MapMan bin assignment (PLAZA 5.0)

Identifier: 24.2.11.3
Parent bin: Solute transport > carrier-mediated transport > ZIP family

Genes assigned to this bin (1):
- CBR_g56846
